# Pentose and glucuronate interconversions - Komagataella phaffii
KEGG pathway ppa00040
Organism: Komagataella phaffii (Eukaryotes > Fungi > Ascomycetes > Pichiomycetes)
Derived from the reference map by orthology, which does not show that the pathway is active here.
Class: Metabolism > Carbohydrate metabolism

Reactions
* D-Glucuronate <=> L-Gulonate. L-Gulonate + NADP+ <=> D-Glucuronate + NADPH + H+ (R01481, EC 1.1.1.2). Catalysed by alcohol dehydrogenase (NADP+): PAS_chr1-1_0357, PAS_chr4_0576.
* Xylitol <=> D-Xylulose. Xylitol + NAD+ <=> D-Xylulose + NADH + H+ (R01896, EC 1.1.1.9). Catalysed by D-xylulose reductase: PAS_chr1-1_0490.
* D-Xylulose <=> D-Xylulose 5-phosphate. ATP + D-Xylulose <=> ADP + D-Xylulose 5-phosphate (R01639, EC 2.7.1.17). Catalysed by xylulokinase: PAS_chr1-1_0280.
* L-Galactonate => 2-Dehydro-3-deoxy-L-galactonate. L-Galactonate <=> 2-Dehydro-3-deoxy-L-galactonate + H2O (R10532, EC 4.2.1.146). Catalysed by L-galactonate dehydratase: PAS_chr4_0572.
* D-Glucose 1-phosphate => UDP-glucose. UTP + D-Glucose 1-phosphate <=> Diphosphate + UDP-glucose (R00289, EC 2.7.7.9). Catalysed by UTP--glucose-1-phosphate uridylyltransferase: PAS_chr1-3_0122.
* Xylitol <=> D-Xylose. Xylitol + NADP+ <=> D-Xylose + NADPH + H+ (R01431, EC 1.1.1.307, 1.1.1.431). Catalysed by D-xylose reductase: PAS_chr3_0744.
* D-Xylose => Xylitol. Xylitol + NAD+ <=> D-Xylose + NADH + H+ (R09477, EC 1.1.1.307, 1.1.1.430). Catalysed by D-xylose reductase: PAS_chr3_0744.
* D-Ribulose <=> D-Ribulose 5-phosphate. ATP + D-Ribulose <=> ADP + D-Ribulose 5-phosphate (R01526, EC 2.7.1.47). Catalysed by D-ribulokinase: PAS_chr2-2_0305.
* D-Arabitol <=> D-Ribulose. D-Arabitol + NAD+ <=> D-Ribulose + NADH + H+ (R07134, EC 1.1.1.250). Catalysed by D-arabinitol 2-dehydrogenase: PAS_chr2-2_0019.

Compounds on the reference map, across all species
Pyruvate; 2-Oxoglutarate; UDP-glucose; D-Glucose 1-phosphate; Glycerone phosphate; Glycerol; UDP-glucuronate; D-Xylose; D-Glucuronate; D-Ribulose 5-phosphate; 2-Dehydro-3-deoxy-D-gluconate; D-Arabinose; D-Xylulose 5-phosphate; L-Arabinose; Glycolaldehyde; D-Ribulose; D-Xylulose; L-Xylulose; D-Galacturonate; Xylitol; 2,5-Dioxopentanoate; Pectate; Ribitol; D-Lyxose; D-Xylonate; L-Ribulose; D-Mannonate; L-Arabitol; D-Tagaturonate; 3-Dehydro-L-gulonate; Pectin; CDP-ribitol; L-Gulonate; D-Altronate; D-Fructuronate; D-Ribitol 5-phosphate; L-Ribulose 5-phosphate; L-Lyxose; D-Arabitol; D-Xylonolactone; Digalacturonate; L-Glyceraldehyde; D-Xylono-1,4-lactone; beta-D-Glucuronoside; L-Xylulose 5-phosphate; 2-Dehydro-3-deoxy-D-xylonate; 5-Dehydro-4-deoxy-D-glucuronate; (4S)-4,6-Dihydroxy-2,5-dioxohexanoate; (4R,5S)-4,5,6-Trihydroxy-2,3-dioxohexanoate; D-Glucuronate 1-phosphate; L-Xylonate; L-Lyxonate; 4-(4-Deoxy-alpha-D-gluc-4-enuronosyl)-D-galacturonate; L-Xylulose 1-phosphate; 3-Dehydro-L-gulonate 6-phosphate; L-Galactonate; 2-Dehydro-3-deoxy-L-galactonate; D-Ribulose 1-phosphate; 4-Deoxy-L-threo-hex-4-enopyranuronate

Related pathways
* Glycolysis / Gluconeogenesis; Citrate cycle (TCA cycle); Pentose phosphate pathway; Galactose metabolism; Ascorbate and aldarate metabolism; Amino sugar and nucleotide sugar metabolism; Glycerolipid metabolism; Inositol phosphate metabolism; Riboflavin metabolism
